One subsystem of EMBL GEMs Albimonas donghaensis DSM 17890, a genome-scale metabolic model of Albimonas donghaensis DSM 17890: 11 reactions and 10 genes.
The model file names no subsystems; reactions are grouped by the subsystem or pathway that their identifiers have in BiGG, VMH, KEGG or MetaCyc, so a group may be only a fragment of its pathway.

- D-Glucose 6-phosphate + Nicotinamide adenine dinucleotide phosphate ⇌ 6-phospho-D-glucono-1,5-lactone + H+ + Nicotinamide adenine dinucleotide phosphate - reduced in the cytosol. Glucose 6-phosphate dehydrogenase (EC 1.1.1.49), encoded by zwf.
- 6-phospho-D-glucono-1,5-lactone + H2O → 6-Phospho-D-gluconate + H+ in the cytosol. 6-phosphogluconolactonase (EC 3.1.1.31), encoded by pgl.
- 6-Phospho-D-gluconate → 2-Dehydro-3-deoxy-D-gluconate 6-phosphate + H2O in the cytosol. 6-phosphogluconate dehydratase (EC 4.2.1.12), encoded by edd or BLV24_RS09625.
- 2-Dehydro-3-deoxy-D-gluconate 6-phosphate → Glyceraldehyde 3-phosphate + Pyruvate in the cytosol. 2-dehydro-3-deoxy-phosphogluconate aldolase (EC 4.1.2.55), encoded by WP_092680335.1.
- Glyceraldehyde 3-phosphate + Sedoheptulose 7-phosphate ⇌ D-Erythrose 4-phosphate + D-Fructose 6-phosphate in the cytosol. Transaldolase (EC 2.2.1.2), encoded by fsa.
- D-Erythrose 4-phosphate + D-Xylulose 5-phosphate ⇌ D-Fructose 6-phosphate + Glyceraldehyde 3-phosphate in the cytosol. Transketolase (EC 2.2.1.1), encoded by tkt.
- Alpha-D-Ribose 5-phosphate + D-Xylulose 5-phosphate ⇌ Glyceraldehyde 3-phosphate + Sedoheptulose 7-phosphate in the cytosol. Transketolase (EC 2.2.1.1), encoded by tkt.
- D-Glucose 6-phosphate ⇌ Beta D glucose 6 phosphate in the cytosol. Glucose 6 phosphate isomerase (EC 5.3.1.9), encoded by WP_092680934.1.
- Nicotinamide adenine dinucleotide phosphate + Beta D glucose 6 phosphate → 6-phospho-D-glucono-1,5-lactone + H+ + Nicotinamide adenine dinucleotide phosphate - reduced in the cytosol. Beta-D-Glucose-6-phosphate NADP+ 1-oxoreductase (EC 1.1.1.49), encoded by zwf.
- Alpha-D-Ribose 5-phosphate ⇌ D-Ribulose 5-phosphate in the cytosol. Ribose-5-phosphate isomerase (EC 5.3.1.6), encoded by rpiA.
- D-Ribulose 5-phosphate ⇌ D-Xylulose 5-phosphate in the cytosol. Ribulose 5-phosphate 3-epimerase (EC 5.1.3.1), encoded by rpe.

Genes: WP_092680335.1, edd, BLV24_RS09625, zwf, WP_092680934.1, pgl, rpe, rpiA, fsa, tkt

Subsystem: Pentose phosphate pathway